Ddx31
Organism: Mus musculus (translated from human by orthology)
Evidence: text mining, prediction, high-throughput screens or automatic expansion of pathway diagrams; not curated as such by hand
Identifier: Q6NZQ2
Protein name: ATP-dependent DNA helicase DDX31

Text-mined or predicted regulation:
1. Transcription factors without a cited paper, each regulates transcription of Ddx31: Ctcf, Egr1, Fos, Foxa1, Mitf, Prdm14, Sox2, Tfap2c [PAZAR, DoRothEA confidence D]; E2f6, Myc [ENCODE-proximal]; Elf5, Glyr1, Terf2, Usf2 [ReMap, DoRothEA confidence D]; Tp53 [ARACNe-GTEx, ReMap, DoRothEA confidence C]